Pathway: Limonene and pinene degradation - Nocardia wallacei
KEGG pathway nwl00903
Organism: Nocardia wallacei (Prokaryotes > Bacteria > Actinomycetota > Nocardia)
Derived from the reference map by orthology, which does not show that the pathway is active here.
Class: Metabolism > Metabolism of terpenoids and polyketides

## Reactions
- Perillyl aldehyde => Perillic acid. Perillyl aldehyde + H2O + NAD+ <=> Perillic acid + NADH + H+ (R06366, EC 1.2.1.3). Catalysed by aldehyde dehydrogenase (NAD+): NWFMUON74_28300, NWFMUON74_28650, NWFMUON74_28820, NWFMUON74_38580.
- Limonene-1,2-epoxide => Limonene-1,2-diol. Limonene-1,2-epoxide + H2O <=> Limonene-1,2-diol (R05784, EC 3.3.2.8). Catalysed by limonene-1,2-epoxide hydrolase: NWFMUON74_11330.
- (4S)-Limonene-1,2-epoxide => (1R,2R,4S)-Limonene-1,2-diol. (4S)-Limonene-1,2-epoxide + H2O <=> (1R,2R,4S)-Limonene-1,2-diol (R09387, EC 3.3.2.8). Catalysed by limonene-1,2-epoxide hydrolase: NWFMUON74_11330.
